Regulon: Lus10015924.g targets
Species: Linum usitatissimum
Database: PlantRegMap

Targets with a motif in a conserved element (24):
Lus10033688.g Lus10016090.g Lus10013694.g Lus10028622.g Lus10005559.g Lus10034308.g Lus10008457.g Lus10024566.g Lus10033570.g Lus10040654.g Lus10022332.g Lus10042252.g Lus10019769.g Lus10012267.g Lus10036961.g Lus10037108.g Lus10036861.g Lus10032722.g Lus10027551.g Lus10002836.g Lus10040219.g Lus10027550.g Lus10018253.g Lus10002447.g
